EMBL GEMs Bariatricus massiliensis AT12: Citric Acid Cycle
Organism: Bariatricus massiliensis AT12
8 reactions and 8 genes.
The model file names no subsystems; reactions are grouped by the subsystem or pathway that their identifiers have in BiGG, VMH, KEGG or MetaCyc, so a group may be only a fragment of its pathway.

reaction | equation | compartment | EC | gene rule | PMID
FUM: Fumarase | Fumarate + H2O <-> L-Malate | cytosol | 4.2.1.2 | WP_066730611.1 and WP_082891545.1 | -
MDH: Malate dehydrogenase | L-Malate + NAD+ <-> H+ + NADH + Oxaloacetate | cytosol | 1.1.1.37 | WP_066734751.1 | -
CS: Citrate synthase | Acetyl-CoA + H2O + Oxaloacetate -> Citrate + CoA + H+ | cytosol | 2.3.3.3 | WP_066732118.1 or WP_066734833.1 | -
ACONT: Aconitase | Citrate <-> Isocitrate | cytosol | 4.2.1.3 | WP_066738520.1 | -
ACONTb: Aconitase (half-reaction B, Isocitrate hydro-lyase) | Cis-Aconitate + H2O <-> Isocitrate | cytosol | 4.2.1.3 | WP_066738520.1 | -
ICDHyr: Isocitrate dehydrogenase (NADP) | Isocitrate + NADP+ <-> 2-Oxoglutarate + CO2 + NADPH | cytosol | 1.1.1.42 | WP_066732122.1 | -
ACONTa: Aconitase (half-reaction A, Citrate hydro-lyase) | Citrate <-> Cis-Aconitate + H2O | cytosol | 4.2.1.3 | WP_066738520.1 | -
SUCD1: Succinate dehydrogenase | FADH2 + Fumarate -> FAD + Succinate | cytosol | 1.3.5.1 | WP_066733394.1 | -

Genes: WP_066738520.1, WP_066732118.1, WP_066734833.1, WP_066730611.1, WP_082891545.1, WP_066732122.1, WP_066734751.1, WP_066733394.1